# Cell cycle organisation > DNA replication

Organism: Aquilegia oxysepala
Source: MapMan bin assignment (PLAZA 5.0)

Cell cycle organisation > DNA replication > preinitiation (25):
Aqoxy2G01900, Aqoxy1G01354, Aqoxy4G02363, Aqoxy1G00614, Aqoxy7G00643, Aqoxy7G03057, Aqoxy2G02701, Aqoxy3G03361, Aqoxy1G01748, Aqoxy2G03628, Aqoxy2G04021, Aqoxy5G03781, Aqoxy3G04326, Aqoxy5G02409, Aqoxy5G03877, Aqoxy6G02433, Aqoxy2G02772, Aqoxy2G03864, Aqoxy7G01016, Aqoxy4G02626, Aqoxy5G01067, Aqoxy5G02979, Aqoxy2G00154, Aqoxy2G03277, Aqoxy5G02153

Cell cycle organisation > DNA replication > initiation (11):
Aqoxy6G00715, Aqoxy5G04290, Aqoxy1G00113, Aqoxy6G02121, Aqoxy6G01179, Aqoxy3G02271, Aqoxy4G03188, Aqoxy4G02564, Aqoxy5G02842, Aqoxy1G00791, Aqoxy6G02177

Cell cycle organisation > DNA replication > elongation (28):
Aqoxy5G03881, Aqoxy5G03525, Aqoxy5G02375, Aqoxy3G03684, Aqoxy7G00414, Aqoxy6G00254, Aqoxy2G02978, Aqoxy1G00741, Aqoxy2G00581, Aqoxy7G04110, Aqoxy5G04196, Aqoxy4G02766, Aqoxy1G01152, Aqoxy7G02240, Aqoxy7G01339, Aqoxy1G00476, Aqoxy4G02764, Aqoxy7G04112, Aqoxy5G03309, Aqoxy2G03817, Aqoxy1G01990, Aqoxy7G02851, Aqoxy7G03019, Aqoxy3G02013, Aqoxy5G02298,
Aqoxy6G02173, Aqoxy1G00589, Aqoxy2G01337

Cell cycle organisation > DNA replication > maturation (9):
Aqoxy1G01469, Aqoxy1G02004, Aqoxy1G01108, Aqoxy4G02744, Aqoxy2G02412, Aqoxy5G02863, Aqoxy7G00979, Aqoxy5G01066, Aqoxy7G00646

Cell cycle organisation > DNA replication > telomere replication (16):
Aqoxy1G00919, Aqoxy1G01186, Aqoxy1G02896, Aqoxy2G01750, Aqoxy2G02239, Aqoxy2G02873, Aqoxy3G04102, Aqoxy4G02393, Aqoxy5G01006, Aqoxy5G02465, Aqoxy6G00116, Aqoxy6G01245, Aqoxy6G01433, Aqoxy7G01083, Aqoxy7G01087, Aqoxy7G03636

Cell cycle organisation > DNA replication > endoreduplication (3):
Aqoxy4G03150, Aqoxy1G00185, Aqoxy381s001

Identifier: 13.2
Parent bin: Cell cycle organisation
Child terms with annotated genes: Cell cycle organisation > DNA replication > preinitiation (25); Cell cycle organisation > DNA replication > initiation (11); Cell cycle organisation > DNA replication > elongation (28); Cell cycle organisation > DNA replication > maturation (9); Cell cycle organisation > DNA replication > telomere replication (16); Cell cycle organisation > DNA replication > endoreduplication (3)
